EMBL GEMs Skermanella aerolata KACC 11604 5416T 32: genome-scale metabolic model of Skermanella aerolata KACC 11604 5416T 32
Built automatically with CarveMe from the RefSeq genome (Machado et al. 2018, PMID 30192979).

The model has 1986 reactions, 1377 metabolites and 1277 genes. Metabolites by compartment: cytosol 938, periplasm 240, extracellular space 199.
The model file names no subsystems; reactions are grouped by the subsystem or pathway that their identifiers have in BiGG, VMH, KEGG or MetaCyc, so a group may be only a fragment of its pathway.

Subsystems (reactions, genes):
- Exchange and demand reactions: 200, 0
- Transport, Inner Membrane: 158, 136
- Cofactor and Prosthetic Group Biosynthesis: 139, 143
- Glycerophospholipid metabolism: 128, 20
- Alternate Carbon Metabolism: 125, 134
- Cell Envelope Biosynthesis: 114, 64
- Transport, Outer Membrane Porin: 104, 5
- Nucleotide Salvage Pathway: 100, 70
- Transport: 82, 120
- Membrane Lipid Metabolism: 56, 37
- Inorganic Ion Transport and Metabolism: 48, 52
- Arginine and proline metabolism: 35, 41
- Lipopolysaccharide Biosynthesis / Recycling: 34, 29
- Oxidative Phosphorylation: 32, 41
- Transport, extracellular: 31, 28
- Murein Recycling: 30, 27
- Transport, Outer Membrane: 26, 7
- Glycolysis / Gluconeogenesis: 24, 43
- Purine and Pyrimidine Biosynthesis: 22, 23
- Reactions with no subsystem: 22, 18
- Valine, leucine, and isoleucine metabolism: 21, 24
- Tyrosine, Tryptophan, and Phenylalanine Metabolism: 19, 31
- Methionine Metabolism: 18, 20
- Lysine metabolism: 17, 9
- Nitrogen metabolism: 15, 22
- Histidine metabolism: 15, 18
- Amino acids and related molecules: 14, 10
- PHAs Metabolism: 14, 1
- Threonine and Lysine Metabolism: 13, 19
- Folate Metabolism: 12, 13
- Pentose phosphate pathway: 12, 19
- Aromatic Compounds Degradation, B Ketoadipate pathway: 11, 16
- Pyruvate metabolism: 11, 18
- Citric Acid Cycle: 11, 20
- Cysteine Metabolism: 11, 22
- Murein Biosynthesis: 11, 7
- Glycine and Serine Metabolism: 10, 18
- Carbohydrates and related molecules: 10, 6
- Membrane Metabolism: 10, 2
- Alanine and Aspartate Metabolism: 9, 15
- Aromatic Compound degradation: 8, 6
- Tyrosine metabolism: 7, 7
- Nucleotides and nucleic acids: 7, 6
- Energy Metabolism: 7, 8
- 4 hydroxyphenylacetate catabolism: 6, 6
- Lipids: 6, 4
- Vitamins and Cofactor Biosynthesis: 6, 4
- Central Metabolism: 6, 12
- Anaplerotic Reactions: 6, 9
- Valine, leucine and isoleucine degradation: 5, 5
- Glutamate metabolism: 5, 8
- Coenzymes and prosthetic groups: 4, 3
- Methylglyoxal Metabolism: 4, 8
- Xylan Metabolism: 4, 2
- Aromatic Acid Breakdown: 3, 3
- Fatty Acid Degradation: 3, 5
- Propanoate metabolism: 3, 6
- Butanoate metabolism: 3, 5
- Nucleotide Metabolism: 3, 3
- Glycerolipid metabolism: 3, 5
- Glycine, serine and threonine metabolism: 3, 4
- Other Amino Acid Metabolism: 3, 6
- Membrane bioenergetics: 3, 1
- Pyrimidine metabolism: 3, 2
- Pyrimidine catabolism: 3, 2
- Polyprenyl Metabolism: 3, 2
- Fatty acid activation: 3, 5
- Fructose and mannose metabolism: 3, 6
- Phosphate and sulfur: 3, 2
- Glyoxylate Metabolism: 3, 5
- Glyoxylate and dicarboxylate metabolism: 3, 4
- Glycine, serine, alanine, and threonine metabolism: 3, 3
- Pentose and glucuronate interconversions: 3, 2
- Galactose metabolism: 2, 1
- Nucleotides: 2, 3
- TCA cycle: 2, 2
- Redox Metabolism: 2, 2
- Sulfur metabolism: 2, 3
- Alternate Carbon and Nitrogen source, Amines and Polyamines Metabolism: 2, 2
- Aromatic Compounds Degradation, Toluene Pathway: 2, 1
- Folate biosynthesis: 2, 2
- Riboflavin metabolism: 2, 2
- Fatty Acid Metabolism: 2, 0
- Putative Transporters: 2, 1
- Calvin cycle/Pentose phosphate pathway: 2, 0
- Glutathione metabolism: 2, 3
- NAD Metabolism: 2, 2
- Biomass and maintenance functions: 2, 3
- Gluconeogenesis: 2, 2
- Respiration: 2, 3
- Glycogen and sucrose metabolism: 2, 1
- Benzoate degradation: 1, 2
- Urea cycle and metabolism of amino groups: 1, 1
- Carbohydrate Metabolism: 1, 0
- Alternate Carbon, Butanediol Metabolism: 1, 4
- Purine metabolism (De novo): 1, 2
- Stickland Reaction: 1, 1
- Ubiquinone Biosynthesis: 1, 1
- Urea cycle/amino group metabolism: 1, 1
- Cellulose Metabolism: 1, 0
- Fatty acid synthesis: 1, 0
- Methane metabolism: 1, 6
- Wood Ljungadhl Pathway: 1, 1
- Glycolysis: 1, 2
- Purine metabolism: 1, 1
- Terpenoid backbone biosynthesis: 1, 2
- Channel-type facilitator: 1, 6
- Starch and sucrose metabolism: 1, 2
- Inositol phosphate metabolism: 1, 3
- 1 2 Propanediol Catabolism: 1, 1
- Inositol Metabolism: 1, 1
- Nicotinate and nicotinamide metabolism: 1, 1
- Other: 1, 0
- Nitrite metabolism: 1, 1
- Amino Acid Metabolism: 1, 2
- Vitamin B6 metabolism: 1, 1
- Alternate Carbon source: 1, 0
- Carbon fixation: 1, 2
- Secondary transporters: 1, 0
- Alanine, aspartate and glutamate metabolism: 1, 1
- Oxidoreduction of electron transfer metabolites: 1, 1
- SUCC transport: 1, 1
- Sulfur Cysteine and methionine metabolism: 1, 1
- Lipopolysaccharide biosynthesis: 1, 1
- Cofactor and Prosthetic Group Metabolism: 1, 3
- ATP-driven transport: 1, 9
- Tryptophan metabolism: 1, 7
- UREA CYCLE: 1, 7
- Transport, ABC system: 1, 5

Biomass reaction Biomass reaction: 0.000215957 10-Formyltetrahydrofolate + 0.497466 L-Alanine + 0.000215957 S-Adenosyl-L-methionine + 0.286451 L-Arginine + 0.233442 L-Asparagine + 0.233442 L-Aspartate + 52.4155 ATP + 0.00504062 Calcium + 0.00504062 Chloride + 0.000557809 Coenzyme A + 9.68419e-05 Co2+ + 0.129292 CTP + 0.000686609 Cu2+ + 0.0886878 L-Cysteine + 0.0253397 DATP + 0.0261638 DCTP + 0.0261638 DGTP + 0.0253397 DTTP + 0.000215957 Flavin adenine dinucleotide oxidized + 0.00650293 Fe2+ + 0.00756142 Fe3+ + 0.254849 L-Glutamine + 0.254849 L-Glutamate + 0.59329 Glycine + 0.208303 GTP + 47.0666 H2O + 0.0917461 L-Histidine + 0.281354 L-Isoleucine + 0.189029 Potassium + 0.436303 L-Leucine + 0.332324 L-Lysine + 0.148832 L-Methionine + 0.00840103 Magnesium + 0.000215957 5,10-Methylenetetrahydrofolate + 0.000669178 Mn2+ + 9.68419e-05 Menaquinol 8 + 0.00177318 Nicotinamide adenine dinucleotide + 0.000432883 Nicotinamide adenine dinucleotide phosphate + 0.179414 L-Phenylalanine + 0.214074 L-Proline + 0.000215957 Pyridoxal 5'-phosphate + 0.000215957 Riboflavin + 0.208977 L-Serine + 0.004201 Sulfate + 0.000215957 5,6,7,8-Tetrahydrofolate + 0.000215957 Thiamine diphosphate + 0.245675 L-Threonine + 0.0550478 L-Tryptophan + 0.133541 L-Tyrosine + 0.0968419 Undecaprenyl-diphospho-N-acetylmuramoyl-(N-acetylglucosamine)-L-ala-D-glu-meso-2,6-diaminopimeloyl-D-ala-D-ala + 0.139553 UTP + 0.409798 L-Valine + 0.000330231 Zinc => 52.2462 ADP + 52.2462 H+ + 52.242 Phosphate + 0.749462 Diphosphate